A KEGG organism pathway
Organism: Paenibacillus rhizovicinus (Prokaryotes > Bacteria > Bacilli > Paenibacillus)
Projected from a reference pathway through KEGG orthologs, so not all of it need apply to this organism.

Reaction sequence 1:
(1) Acetyl-CoA <=> Acetyl phosphate. Acetyl-CoA + Orthophosphate <=> CoA + Acetyl phosphate (R00230, EC 2.3.1.8). Catalysed by putative phosphotransacetylase: GZH47_03510.
(2) Acetyl phosphate <=> Acetate. ATP + Acetate <=> ADP + Acetyl phosphate (R00315, EC 2.7.2.1). Catalysed by acetate kinase: GZH47_04335.

Reaction sequence 2 (genes listed for only part of it):
(1) Acetyl-CoA => Pyruvate. 2 Reduced ferredoxin + Acetyl-CoA + CO2 + 2 H+ <=> 2 Oxidized ferredoxin + Pyruvate + CoA (R01196, EC 1.2.7.1, 1.2.7.11). Catalysed by pyruvate ferredoxin oxidoreductase alpha subunit: GZH47_29660; pyruvate ferredoxin oxidoreductase gamma subunit: GZH47_29655; 2-oxoglutarate/2-oxoacid ferredoxin oxidoreductase subunit alpha: GZH47_03520; 2-oxoglutarate/2-oxoacid ferredoxin oxidoreductase subunit beta: GZH47_03515.
(2) Pyruvate => Phosphoenolpyruvate. ATP + Pyruvate + H2O <=> AMP + Phosphoenolpyruvate + Orthophosphate (R00199, EC 2.7.9.2). Catalysed by pyruvate, water dikinase: GZH47_19575.
(3) Phosphoenolpyruvate => Oxaloacetate. Orthophosphate + Oxaloacetate <=> H2O + Phosphoenolpyruvate + CO2 (R00345, EC 4.1.1.31). Catalysed by phosphoenolpyruvate carboxylase: ppc (GZH47_19150).
(4) Oxaloacetate => (S)-Malate. (S)-Malate + NAD+ <=> Oxaloacetate + NADH + H+ (R00342, EC 1.1.1.37). Catalysed by malate dehydrogenase: mdh (GZH47_06990).
(5) (S)-Malate <=> Fumarate. (S)-Malate <=> Fumarate + H2O (R01082, EC 4.2.1.2). Catalysed by fumarate hydratase, class I: GZH47_23905; fumarate hydratase, class II: fumC (GZH47_22675).
(6) Fumarate <=> Succinate. Quinone + Succinate <=> Hydroquinone + Fumarate (R02164, EC 1.3.5.1). Catalysed by succinate dehydrogenase flavoprotein subunit: sdhA (GZH47_07495); succinate dehydrogenase iron-sulfur subunit: sdhB (GZH47_07490); succinate dehydrogenase cytochrome b subunit: GZH47_07500.
(7) Succinate => Succinyl-CoA. ATP + Succinate + CoA <=> ADP + Orthophosphate + Succinyl-CoA (R00405, EC 6.2.1.5). Catalysed by succinyl-CoA synthetase alpha subunit: sucD (GZH47_03990); succinyl-CoA synthetase beta subunit: sucC (GZH47_03995).
(8) Succinyl-CoA => 2-Oxoglutarate. 2 Reduced ferredoxin + Succinyl-CoA + CO2 + 2 H+ <=> 2 Oxidized ferredoxin + 2-Oxoglutarate + CoA (R01197, EC 1.2.7.11, 1.2.7.3). Catalysed by 2-oxoglutarate/2-oxoacid ferredoxin oxidoreductase subunit alpha: GZH47_03520; 2-oxoglutarate/2-oxoacid ferredoxin oxidoreductase subunit beta: GZH47_03515.
(9) 2-Oxoglutarate => Isocitrate. Isocitrate + NADP+ <=> 2-Oxoglutarate + CO2 + NADPH + H+ (R00267, EC 1.1.1.42). Catalysed by isocitrate dehydrogenase: icd (GZH47_06995).
(10) Isocitrate => cis-Aconitate. Isocitrate <=> cis-Aconitate + H2O (R01900, EC 4.2.1.3). Catalysed by aconitate hydratase: acnA (GZH47_12180).
(11) cis-Aconitate => Citrate. Citrate <=> cis-Aconitate + H2O (R01325, EC 4.2.1.3). Catalysed by aconitate hydratase: acnA.
(12) Citrate => (3S)-Citryl-CoA. Reaction R01322. No gene is listed for this step.
(13) (3S)-Citryl-CoA => Oxaloacetate + Acetyl-CoA. Reaction R00354. No gene is listed for this step.

Further reactions:
- Acetyl-CoA => Malonyl-CoA. ATP + Acetyl-CoA + HCO3- <=> ADP + Orthophosphate + Malonyl-CoA (R00742, EC 6.4.1.2). Catalysed by acetyl-CoA carboxylase, biotin carboxylase subunit: accC (GZH47_05105); acetyl-CoA carboxylase carboxyl transferase subunit alpha: GZH47_07040; acetyl-CoA carboxylase carboxyl transferase subunit beta: GZH47_07045; acetyl-CoA carboxylase biotin carboxyl carrier protein: accB (GZH47_05110).
- Acetoacetyl-CoA => Acetyl-CoA. 2 Acetyl-CoA <=> CoA + Acetoacetyl-CoA (R00238, EC 2.3.1.9). Catalysed by acetyl-CoA C-acetyltransferase: GZH47_10880.
- 10-Formyltetrahydrofolate => 5,10-Methenyltetrahydrofolate. 5,10-Methenyltetrahydrofolate + H2O <=> 10-Formyltetrahydrofolate + H+ (R01655, EC 3.5.4.9). Catalysed by methylenetetrahydrofolate dehydrogenase (NADP+) / methenyltetrahydrofolate cyclohydrolase: folD (GZH47_05080), GZH47_20570.
- 5,10-Methenyltetrahydrofolate => 5,10-Methylenetetrahydrofolate. 5,10-Methylenetetrahydrofolate + NADP+ <=> 5,10-Methenyltetrahydrofolate + NADPH (R01220, EC 1.5.1.5). Catalysed by methylenetetrahydrofolate dehydrogenase (NADP+) / methenyltetrahydrofolate cyclohydrolase: folD, GZH47_20570.
- Acetate => Acetyl-CoA. ATP + Acetate + CoA <=> AMP + Diphosphate + Acetyl-CoA (R00235, EC 6.2.1.1). Catalysed by acetyl-CoA synthetase: acsA (GZH47_28605), GZH47_31215.

The pathway described above: Carbon fixation pathways in prokaryotes - Paenibacillus rhizovicinus
KEGG pathway prz00720
Class: Metabolism > Energy metabolism

Carbon fixation is an important pathway for autotrophs living in various environments. Plants and cyanobacteria fix CO2 as organic compounds using solar energy mainly by the reductive pentose phosphate cycle (also called Calvin cycle, Calvin-Benson cycle, or Calvin-Benson-Bassham cycle). There are, at least, five additional carbon fixation pathways known to exist in autotrophic bacteria and archaea, which differ in reducing compounds, energy source, and oxygen sensitivity of enzymes. (i) The reductive citric acid cycle (Arnon-Buchanan cycle) is found in microaerophiles and anaerobes, such as green sulfur bacteria. In one complete turn of this cycle, four molecules of CO2 are fixed by the enzymes that are sensitive to oxygen, resulting in the production of one molecule of oxaloacetate, which is itself an intermediate of the cycle. (ii) The reductive acetyl-CoA pathway (Wood-Ljungdahl pathway) is found in strictly anaerobic bacteria and archaea (Proteobacteria, Planctomycetes, Spirochaetes, and Euryarchaeota), some of which are methane-forming. A bifunctional enzyme, carbon monoxide dehydrogenase/acetyl-CoA synthase, catalyzes the reactions from CO2 to CO and from CO2 to a methyl group, and then to generate acetyl-CoA. (iii) The 3-hydroxypropionate bicycle is found in some green non-sulphur bacteria of the family Chloroflexaceae. In one complete turn of this bicycle, three molecules of bicarbonate are converted into one molecule of pyruvate. In addition, this bicycle provides the secondary benefit of useful intermediates for biosynthesis: acetyl-CoA, glyoxylate, and succinyl-CoA. (iv) The hydroxypropionate-hydroxybutyrate cycle is found in aerobic Crenarchaeota, Acidianus, Metallosphaera, and Sulfolobales. Some of the intermediates and the carboxylation reactions are the same as in the 3-hydroxypropionate bicycle. One complete turn of this cycle generates two molecules of acetyl-CoA, one of which is reutilized in the the cycle and the other is removed for cell material biosynthesis. (v) The dicarboxylate-hydroxybutyrate cycle was named after its intermediates: succinate (a kind of dicarboxylate) and hydroxybutyrate. This cycle has been found only in Ignicoccus hospitals, a strictly anaerobic hyperthermophilic archaea. Recent genome study suggests that this cycle may exist in Desulfurococcales (to which Ignicoccus belongs) and Thermoproteales (a taxon close to the origin of archaea). The first half of the cycle, from acetyl-CoA to succinate-CoA, corresponds to the reductive citric acid cycle and the latter half of the cycle, from succinate-CoA to two molecules of acetyl-CoA, corresponds to the hydroxypropionate-hydroxybutyrate cycle.

Modules complete in this genome:
- Phosphate acetyltransferase-acetate kinase pathway, acetyl-CoA => acetate (M00579)
